Propanoate metabolism - Medicago truncatula (barrel medic)
KEGG pathway mtr00640
Organism: Medicago truncatula (barrel medic) (Eukaryotes > Plants > Eudicots > Pea family)
Projected from a reference pathway through KEGG orthologs, so not all of it need apply to this organism.
Class: Metabolism > Carbohydrate metabolism

[Malonate semialdehyde pathway, propanoyl-CoA => acetyl-CoA (module M00013, partly present)]
Step 1: Propanoyl-CoA <=> Propenoyl-CoA. Propanoyl-CoA + Oxygen <=> Propenoyl-CoA + Hydrogen peroxide (R12356, EC 1.3.3.6). Catalysed by acyl-CoA oxidase: 11407818, 11435602, 11443699, 25498770, 25501936.
Step 2: Propenoyl-CoA <=> 3-Hydroxypropionyl-CoA. 3-Hydroxypropionyl-CoA <=> Propenoyl-CoA + H2O (R03045, EC 4.2.1.17). Catalysed by enoyl-CoA hydratase: 11418333.
Step 3: 3-Hydroxypropionyl-CoA => 3-Hydroxypropanoate. 3-Hydroxypropanoate + CoA <=> 3-Hydroxypropionyl-CoA + H2O (R03158, EC 3.1.2.4). Catalysed by 3-hydroxyisobutyryl-CoA hydrolase: 11410121, 11423313, 11427294, 25488912, 25500243.
Step 4: 3-Hydroxypropanoate <=> 3-Oxopropanoate. 3-Hydroxypropanoate + NAD+ <=> 3-Oxopropanoate + NADH + H+ (R01608, EC 1.1.1.59). Catalysed by 3-hydroxyisobutyrate/3-hydroxypropionate dehydrogenase: 11408758.
Step 5: 3-Oxopropanoate => Acetyl-CoA. 3-Oxopropanoate + CoA + NAD+ <=> Acetyl-CoA + CO2 + NADH + H+ (R00705, EC 1.2.1.18, 1.2.1.27). Catalysed by malonate-semialdehyde dehydrogenase (acetylating) / methylmalonate-semialdehyde dehydrogenase: 11410416, 11430354. Alternatively: 3-Oxopropanoate + CoA + NADP+ <=> Acetyl-CoA + CO2 + NADPH + H+ (R00706, EC 1.2.1.18). Catalysed by malonate-semialdehyde dehydrogenase (acetylating) / methylmalonate-semialdehyde dehydrogenase: 11410416, 11430354.

[Further reactions]
(2S,3R)-3-Hydroxybutane-1,2,3-tricarboxylate <=> Succinate. (2S,3R)-3-Hydroxybutane-1,2,3-tricarboxylate <=> Pyruvate + Succinate (R00409, EC 4.1.3.30). Catalysed by isocitrate/methylisocitrate lyase: 25492112.
Propanoyl-CoA <=> Propionyladenylate. Propionyladenylate + CoA <=> AMP + Propanoyl-CoA (R00926, EC 6.2.1.1). Catalysed by acetyl-CoA synthetase: 11437257.
Propionyladenylate <=> Propanoate. ATP + Propanoate <=> Diphosphate + Propionyladenylate (R01354, EC 6.2.1.1). Catalysed by acetyl-CoA synthetase: 11437257.
Thiamin diphosphate + 2-Oxobutanoate => 2-(alpha-Hydroxypropyl)thiamine diphosphate. 2-Oxobutanoate + Thiamin diphosphate <=> 2-(alpha-Hydroxypropyl)thiamine diphosphate + CO2 (R10996, EC 1.2.4.4). Catalysed by 2-oxoisovalerate dehydrogenase E1 component subunit alpha: 11424992, 25489740; 2-oxoisovalerate dehydrogenase E1 component subunit beta: 11428104.
2-(alpha-Hydroxypropyl)thiamine diphosphate + Enzyme N6-(lipoyl)lysine <=> Enzyme N6-(S-propyldihydrolipoyl)lysine + Thiamin diphosphate (R10997, EC 1.2.4.4). Catalysed by 2-oxoisovalerate dehydrogenase E1 component subunit alpha: 11424992, 25489740; 2-oxoisovalerate dehydrogenase E1 component subunit beta: 11428104.
Enzyme N6-(S-propyldihydrolipoyl)lysine => Enzyme N6-(dihydrolipoyl)lysine + Propanoyl-CoA. Propanoyl-CoA + Enzyme N6-(dihydrolipoyl)lysine <=> CoA + Enzyme N6-(S-propyldihydrolipoyl)lysine (R10998, EC 2.3.1.168). Catalysed by 2-oxoisovalerate dehydrogenase E2 component (dihydrolipoyl transacylase): 25494077.
Enzyme N6-(dihydrolipoyl)lysine => Enzyme N6-(lipoyl)lysine. Enzyme N6-(dihydrolipoyl)lysine + NAD+ <=> Enzyme N6-(lipoyl)lysine + NADH + H+ (R07618, EC 1.8.1.4). Catalysed by dihydrolipoyl dehydrogenase: 11408806, 11422305, 25494137.
Acetyl-CoA => Malonyl-CoA. ATP + Acetyl-CoA + HCO3- <=> ADP + Orthophosphate + Malonyl-CoA (R00742, EC 6.4.1.2). Catalysed by acetyl-CoA carboxylase, biotin carboxylase subunit: 11442175; acetyl-CoA carboxylase carboxyl transferase subunit alpha: 25498718; acetyl-CoA carboxylase biotin carboxyl carrier protein: 11414487, 11420469, 11442359; acetyl-CoA carboxylase / biotin carboxylase 1: 25489411, 25489412.
Malonyl-CoA => Acetyl-CoA. Malonyl-CoA <=> Acetyl-CoA + CO2 (R00233, EC 4.1.1.9). Catalysed by malonyl-CoA decarboxylase: 25486227.
(S)-Methylmalonate semialdehyde => Propanoyl-CoA. (S)-Methylmalonate semialdehyde + CoA + NAD+ <=> Propanoyl-CoA + CO2 + NADH + H+ (R00935, EC 1.2.1.27). Catalysed by malonate-semialdehyde dehydrogenase (acetylating) / methylmalonate-semialdehyde dehydrogenase: 11410416, 11430354.
Succinate <=> Succinyl-CoA. GTP + Succinate + CoA <=> GDP + Orthophosphate + Succinyl-CoA (R00432, EC 6.2.1.4). Catalysed by succinyl-CoA synthetase alpha subunit: 11414653; succinyl-CoA synthetase beta subunit: 25484225.
2-Hydroxybutanoic acid <=> 2-Oxobutanoate. 2-Hydroxybutanoic acid + NAD+ <=> 2-Oxobutanoate + NADH + H+ (R01000, EC 1.1.1.27). Catalysed by L-lactate dehydrogenase: 11406365, 11427630.
